# Glycine, serine and threonine metabolism - Wolbachia endosymbiont of Aedes albopictus
KEGG pathway weq00260
Organism: Wolbachia endosymbiont of Aedes albopictus (Prokaryotes > Bacteria > Alphaproteobacteria > Wolbachia)
Genes are placed on KEGG's reference pathway by orthology. The organism may not use every step.
Class: Metabolism > Amino acid metabolism

Serine is derived from 3-phospho-D-glycerate, an intermediate of glycolysis, and glycine is derived from serine. Threonine is an essential amino acid, which animals cannot synthesize. In bacteria and plants, threonine is derived from aspartate.

Reactions:
L-Aspartate => 4-Phospho-L-aspartate. ATP + L-Aspartate <=> ADP + 4-Phospho-L-aspartate (R00480, EC 2.7.2.4). Catalysed by aspartate kinase: NHG98_05900.
4-Phospho-L-aspartate => L-Aspartate 4-semialdehyde. L-Aspartate 4-semialdehyde + Orthophosphate + NADP+ <=> 4-Phospho-L-aspartate + NADPH + H+ (R02291, EC 1.2.1.11). Catalysed by aspartate-semialdehyde dehydrogenase: NHG98_02640.
Glycine <=> L-Serine. 5,10-Methylenetetrahydrofolate + Glycine + H2O <=> Tetrahydrofolate + L-Serine (R00945, EC 2.1.2.1). Catalysed by glycine hydroxymethyltransferase: NHG98_01175.
Dihydrolipoylprotein => Lipoylprotein. Dihydrolipoylprotein + NAD+ <=> Lipoylprotein + NADH + H+ (R03815, EC 1.8.1.4). Catalysed by dihydrolipoyl dehydrogenase: lpdA (NHG98_00120), lpdA (NHG98_00165).
Glycine => 5-Aminolevulinate. Succinyl-CoA + Glycine <=> 5-Aminolevulinate + CoA + CO2 (R00830, EC 2.3.1.37). Catalysed by 5-aminolevulinate synthase: hemA (NHG98_02035).
L-Serine => Phosphatidylserine. CDP-diacylglycerol + L-Serine <=> CMP + Phosphatidylserine (R01800, EC 2.7.8.8). Catalysed by CDP-diacylglycerol---serine O-phosphatidyltransferase: NHG98_05995.
2-Phospho-D-glycerate <=> 3-Phospho-D-glycerate (R01518, EC 5.4.2.12). Catalysed by 2,3-bisphosphoglycerate-independent phosphoglycerate mutase: gpmI (NHG98_03805).

Compounds on the reference map, across all species:
CO2; Ammonia; Pyruvate; Glycine; Glyoxylate; L-Aspartate; L-Serine; L-Tryptophan; L-Cysteine; Tetrahydrofolate; 2-Oxobutanoate; Choline; 5,10-Methylenetetrahydrofolate; Hydroxypyruvate; L-Threonine; 3-Phospho-D-glycerate; Sarcosine; D-Glycerate; L-Homoserine; Creatine; 5-Aminolevulinate; L-Aspartate 4-semialdehyde; Methylglyoxal; Betaine aldehyde; Guanidinoacetate; 2-Phospho-D-glycerate; Betaine; D-Serine; 1,3-Diaminopropane; O-Phospho-L-serine; N,N-Dimethylglycine; O-Phospho-L-homoserine; [Protein]-S8-aminomethyldihydrolipoyllysine; Aminoacetone; Lipoylprotein; L-Cystathionine; Phosphatidylserine; Dihydrolipoylprotein; 4-Phospho-L-aspartate; (R)-1-Aminopropan-2-ol; 3-Phosphonooxypyruvate; L-2,4-Diaminobutanoate; L-2-Amino-3-oxobutanoic acid; L-Allothreonine; Ectoine; N(gamma)-Acetyldiaminobutyrate; 5-Hydroxyectoine; N(alpha)-Acetyl-L-2,4-diaminobutyrate; (2S,3S)-2-Acetamido-3-hydroxy-4-aminobutyrate; 4-Amino-L-allothreonine

Related pathways:
Glycolysis / Gluconeogenesis; Citrate cycle (TCA cycle); Purine metabolism; Alanine, aspartate and glutamate metabolism; Cysteine and methionine metabolism; Lysine biosynthesis; Arginine and proline metabolism; D-Amino acid metabolism; Glycerophospholipid metabolism; Pyruvate metabolism; Glyoxylate and dicarboxylate metabolism; Propanoate metabolism; Methane metabolism; Porphyrin metabolism
